Pyruvate fermentation to lactate in Microcella frigidaquae

Class: Fermentation. Proteins placed by automatic annotation (unreviewed entries).

Sub-pathway: (S)-lactate from pyruvate
Step 1 of 1: L-lactate dehydrogenase (EC 1.1.1.27). Genes: ldh (BJ959_000366, A0A840X3C2)
  (S)-lactate + NAD(+) = pyruvate + NADH + H(+) [RHEA:23444]
